A KEGG organism pathway
Organism: Spiroplasma poulsonii (Prokaryotes > Bacteria > Mycoplasmatota > Spiroplasma)
Projected from a reference pathway through KEGG orthologs, so not all of it need apply to this organism.
Only part of this genome's gene assignments is listed here.

Genes:
* dnaK (MNU24_00965): molecular chaperone DnaK [K04043]
* groL (MNU24_01385): chaperonin GroEL [K04077; EC 5.6.1.7]

Name of this pathway: Integrated stress response (ISR) signaling pathway - Spiroplasma poulsonii
KEGG pathway spou04156
Class: Cellular Processes > Cell growth and death
